# Photosynthesis > photophosphorylation > photosystem II > PS-II complex > component PsbTn

Organism: Chenopodium quinoa
Source: MapMan bin assignment (PLAZA 5.0)

Genes assigned to this bin (4):
- AUR62019312
- AUR62023074
- AUR62043482
- LOC110736231 (photosystem II 5 kDa protein, chloroplastic-like)

Identifier: 1.1.1.2.10
Parent bin: Photosynthesis > photophosphorylation > photosystem II > PS-II complex
